One subsystem of Minicystis-rosea (paromita98/RECONSTRUCTION-OF-GENOME-SCALE-METABOLIC-MODEL), a genome-scale metabolic model of Minicystis rosea: 57 reactions and 8 genes.

reaction | equation | compartment | EC | gene rule | PMID
L-phenylalanine ammonia-lyase (trans-cinnamate-forming) | L-Phenylalanine → NH3 + (E)-Cinnamate | cytosol | 4.3.1.23, 4.3.1.25 | - | -
trans-Cinnamate:CoA ligase (AMP-forming) | ATP + CoA + (E)-Cinnamate → H+ + AMP + PPi + Cinnamoyl-CoA | cytosol | 6.2.1.12 | NZ_CP016211_1_5548395_5550164 | -
Butanoate:CoA ligase (AMP-forming) | ATP + CoA + Butyrate → H+ + AMP + PPi + Butyryl-CoA | cytosol | 6.2.1.3 | NZ_CP016211_1_3178765_3177107 or NZ_CP016211_1_8035428_8036978 | -
4-Coumarate:CoA ligase (AMP-forming) | ATP + CoA + 4-Coumarate → H+ + AMP + PPi + 4-Coumaroyl-CoA | cytosol | 6.2.1.12 | NZ_CP016211_1_5548395_5550164 | -
Caffeate:CoA ligase (AMP-forming) | ATP + CoA + Caffeate → H+ + AMP + PPi + Caffeoyl-CoA | cytosol | 6.2.1.12 | NZ_CP016211_1_5548395_5550164 | -
S-Adenosyl-L-methionine:caffeoyl-CoA 3-O-methyltransferase | S-Adenosyl-L-methionine + Caffeoyl-CoA ⇌ H+ + S-Adenosyl-homocysteine + Feruloyl-CoA | cytosol | 2.1.1.104 | NZ_CP016211_1_8701292_8700666 | -
S-adenosyl-L-methionine:caffeoyl-CoA 3-O-methyltransferase | S-Adenosyl-L-methionine + 5-Hydroxyferuloyl-CoA ⇌ 2 H+ + S-Adenosyl-homocysteine + Sinapoyl-CoA | cytosol | 2.1.1.104 | NZ_CP016211_1_8701292_8700666 | -
Feruloyl-CoA:tyramine N-(hydroxycinnamoyl)transferase | Tyramine + Feruloyl-CoA → H+ + CoA + N-Feruloyltyramine | cytosol | 2.3.1.110 | - | -
Ferulate:CoA ligase (AMP-forming) | ATP + CoA + Ferulate → H+ + AMP + PPi + Feruloyl-CoA | cytosol | 6.2.1.12 | NZ_CP016211_1_13304001_13305551 or NZ_CP016211_1_4373717_4372296 or NZ_CP016211_1_5282136_5280625 or NZ_CP016211_1_5548395_5550164 or NZ_CP016211_1_8035431_8036960 | -
Sinapate:CoA ligase (AMP-forming) | ATP + CoA + Sinapate → H+ + AMP + PPi + Sinapoyl-CoA | cytosol | 6.2.1.12 | NZ_CP016211_1_5548395_5550164 | -
4-coumarate:CoA ligase (AMP-forming) | ATP + CoA + 5-Hydroxyferulate → AMP + PPi + 5-Hydroxyferuloyl-CoA | cytosol | 6.2.1.12 | NZ_CP016211_1_5548395_5550164 | -
FACOAL140(ISO) | ATP + CoA + fa1 → AMP + PPi + fa1coa | cytosol | 6.2.1.3 | NZ_CP016211_1_3178765_3177107 or NZ_CP016211_1_8035428_8036978 | -
FACOAL150(anteiso) | ATP + CoA + fa4 → AMP + PPi + fa4coa | cytosol | 6.2.1.3 | NZ_CP016211_1_3178765_3177107 or NZ_CP016211_1_8035428_8036978 | -
FACOAL150(ISO) | ATP + CoA + fa3 → AMP + PPi + fa3coa | cytosol | 6.2.1.3 | NZ_CP016211_1_3178765_3177107 or NZ_CP016211_1_8035428_8036978 | -
FACOAL160(ISO) | ATP + CoA + fa6 → AMP + PPi + fa6coa | cytosol | 6.2.1.3 | NZ_CP016211_1_3178765_3177107 or NZ_CP016211_1_8035428_8036978 | -
FACOAL170(anteiso) | ATP + CoA + fa12 → AMP + PPi + fa12coa | cytosol | 6.2.1.3 | NZ_CP016211_1_3178765_3177107 or NZ_CP016211_1_8035428_8036978 | -
FACOAL170(ISO) | ATP + CoA + fa11 → AMP + PPi + fa11coa | cytosol | 6.2.1.3 | NZ_CP016211_1_3178765_3177107 or NZ_CP016211_1_8035428_8036978 | -
fatty-acid-CoA ligase (decanoate transport via vectoral Co-A coupling) | ATP [cytosol] + CoA [cytosol] + H+ [extracellular space] + Decanoate [extracellular space] → 2 H+ [cytosol] + AMP [cytosol] + PPi [cytosol] + Decanoyl-CoA [cytosol] | several | 6.2.1.3 | NZ_CP016211_1_3178765_3177107 or NZ_CP016211_1_8035428_8036978 | -
decanoyl-CoA hydrolase | H2O + Decanoyl-CoA → H+ + CoA + Decanoate | cytosol | 3.1.2.2 | - | -
fatty-acid--CoA ligase (decanoate), peroxisomal | ATP + CoA + Decanoate → H+ + AMP + PPi + Decanoyl-CoA | cytosol | 6.2.1.3 | NZ_CP016211_1_3178765_3177107 or NZ_CP016211_1_8035428_8036978 | -
fatty-acid-CoA ligase (dodecanoate transport via vectoral Co-A coupling) | ATP [cytosol] + CoA [cytosol] + H+ [extracellular space] + ddca [extracellular space] → 2 H+ [cytosol] + AMP [cytosol] + PPi [cytosol] + Lauroyl-CoA [cytosol] | several | 6.2.1.3 | NZ_CP016211_1_3178765_3177107 or NZ_CP016211_1_8035428_8036978 | -
lauroyl-CoA hydrolase | H2O + Lauroyl-CoA → H+ + CoA + ddca | cytosol | 3.1.2.2 | - | -
acyl-coenzyme A ligase | ATP + CoA + ddca → H+ + AMP + PPi + Lauroyl-CoA | cytosol | 6.2.1.3 | NZ_CP016211_1_3178765_3177107 or NZ_CP016211_1_8035428_8036978 | -
fatty-acid-CoA ligase (tetradecanoate transport via vectoral Co-A coupling) | ATP [cytosol] + CoA [cytosol] + H+ [extracellular space] + Myristic acid [extracellular space] → 2 H+ [cytosol] + AMP [cytosol] + PPi [cytosol] + Myristoyl-CoA [cytosol] | several | 6.2.1.3 | NZ_CP016211_1_3178765_3177107 or NZ_CP016211_1_8035428_8036978 | -
myristoyl-CoA hydrolase | H2O + Myristoyl-CoA → H+ + CoA + Myristic acid | cytosol | 3.1.2.2 | - | -
acyl-coenzyme A ligase | ATP + CoA + Myristic acid → H+ + AMP + PPi + Myristoyl-CoA | cytosol | 6.2.1.3 | NZ_CP016211_1_3178765_3177107 or NZ_CP016211_1_8035428_8036978 | -
fatty-acid-CoA ligase (tetradecenoate transport via vectoral Co-A coupling) | ATP [cytosol] + CoA [cytosol] + H+ [extracellular space] + tetradecenoate [extracellular space] → H+ [cytosol] + AMP [cytosol] + PPi [cytosol] + Tetradecenoyl-CoA [cytosol] | several | 6.2.1.3 | NZ_CP016211_1_3178765_3177107 or NZ_CP016211_1_8035428_8036978 | -
fatty-acid-CoA ligase (hexadecanoate transport via vectoral Co-A coupling) | ATP [cytosol] + CoA [cytosol] + H+ [extracellular space] + Palmitate [extracellular space] → 2 H+ [cytosol] + AMP [cytosol] + PPi [cytosol] + Palmitoyl-CoA [cytosol] | several | 6.2.1.3 | NZ_CP016211_1_3178765_3177107 or NZ_CP016211_1_8035428_8036978 | -
Palmitoyl-CoA hydrolase | H2O + Palmitoyl-CoA → H+ + CoA + Palmitate | cytosol | 3.1.2.2 | - | -
Palmitate:CoA ligase (AMP-forming) | ATP + CoA + Palmitate → H+ + AMP + PPi + Palmitoyl-CoA | cytosol | 6.2.1.3 | NZ_CP016211_1_3178765_3177107 or NZ_CP016211_1_8035428_8036978 | -
fatty-acid-CoA ligase (hexadecenoate transport via vectoral Co-A coupling) | ATP [cytosol] + CoA [cytosol] + H+ [extracellular space] + hexadecenoate [extracellular space] → H+ [cytosol] + AMP [cytosol] + PPi [cytosol] + Hexadecenoyl-CoA [cytosol] | several | 6.2.1.3 | NZ_CP016211_1_3178765_3177107 or NZ_CP016211_1_8035428_8036978 | -
fatty-acid-CoA ligase (octadecanoate transport via vectoral Co-A coupling) | ATP [cytosol] + CoA [cytosol] + H+ [extracellular space] + ocdca [extracellular space] → 2 H+ [cytosol] + AMP [cytosol] + PPi [cytosol] + strcoa [cytosol] | several | 6.2.1.3 | NZ_CP016211_1_3178765_3177107 or NZ_CP016211_1_8035428_8036978 | -
Stearoyl-CoA hydrolase | H2O + strcoa → H+ + CoA + ocdca | cytosol | 3.1.2.2 | - | -
acyl-coenzyme A ligase | ATP + CoA + ocdca → H+ + AMP + PPi + strcoa | cytosol | 6.2.1.3 | NZ_CP016211_1_3178765_3177107 or NZ_CP016211_1_8035428_8036978 | -
fatty-acid-CoA ligase (octadecenoate transport via vectoral Co-A coupling) | ATP [cytosol] + CoA [cytosol] + H+ [extracellular space] + octadecenoate [extracellular space] → H+ [cytosol] + AMP [cytosol] + PPi [cytosol] + Octadecenoyl-CoA [cytosol] | several | 6.2.1.3 | NZ_CP016211_1_3178765_3177107 or NZ_CP016211_1_8035428_8036978 | -
fatty-acid-CoA ligase (hexanoate transport via vectoral Co-A coupling) | ATP [cytosol] + CoA [cytosol] + H+ [extracellular space] + Hexanoate [extracellular space] → 2 H+ [cytosol] + AMP [cytosol] + PPi [cytosol] + Hexanoyl-CoA [cytosol] | several | 6.2.1.3 | NZ_CP016211_1_3178765_3177107 or NZ_CP016211_1_8035428_8036978 | -
fatty-acid-CoA ligase (octanoate transport via vectoral Co-A coupling) | ATP [cytosol] + CoA [cytosol] + H+ [extracellular space] + octanoate [extracellular space] → 2 H+ [cytosol] + AMP [cytosol] + PPi [cytosol] + Octanoyl-CoA [cytosol] | several | 6.2.1.3 | NZ_CP016211_1_3178765_3177107 or NZ_CP016211_1_8035428_8036978 | -
octanoyl-CoA ligase | ATP + CoA + octanoate → H+ + AMP + PPi + Octanoyl-CoA | cytosol | 6.2.1.3 | NZ_CP016211_1_3178765_3177107 or NZ_CP016211_1_8035428_8036978 | -
fatty-acid--CoA ligase (octadecynoate) | ATP + CoA + octadecynoate → AMP + PPi + Octadecynoyl-CoA | cytosol | 6.2.1.3 | NZ_CP016211_1_3178765_3177107 or NZ_CP016211_1_8035428_8036978 | -
fatty-acid--CoA ligase (Iso-C16:1) | ATP + CoA + Fatty acid (Iso-C16:1) ⇌ H+ + AMP + PPi + Iso-C16:1 CoA | cytosol | 6.2.1.3 | NZ_CP016211_1_3178765_3177107 or NZ_CP016211_1_8035428_8036978 | -
fatty-acid--CoA ligase (anteiso-C17:1) | ATP + CoA + Fatty acid (Anteiso-C17:1) ⇌ H+ + AMP + PPi + Anteiso-C17:1 CoA | cytosol | 6.2.1.3 | NZ_CP016211_1_3178765_3177107 or NZ_CP016211_1_8035428_8036978 | -
fatty-acid--CoA ligase (Iso-C17:1) | ATP + CoA + Fatty acid (Iso-C17:1) ⇌ H+ + AMP + PPi + Iso-C17:1 CoA | cytosol | 6.2.1.3 | NZ_CP016211_1_3178765_3177107 or NZ_CP016211_1_8035428_8036978 | -
fatty-acid--CoA ligase (Iso-C14:0) | ATP + CoA + fa1 → AMP + PPi + Iso-C14:0 CoA | cytosol | 6.2.1.3 | NZ_CP016211_1_3178765_3177107 or NZ_CP016211_1_8035428_8036978 | -
fatty-acid--CoA ligase (anteiso-C15:0) | ATP + CoA + fa4 → AMP + PPi + Anteiso-C15:0 CoA | cytosol | 6.2.1.3 | NZ_CP016211_1_3178765_3177107 or NZ_CP016211_1_8035428_8036978 | -
fatty-acid--CoA ligase (Iso-C15:0) | ATP + CoA + fa3 → AMP + PPi + Iso-C15:0 CoA | cytosol | 6.2.1.3 | NZ_CP016211_1_3178765_3177107 or NZ_CP016211_1_8035428_8036978 | -
fatty-acid--CoA ligase (Iso-C16:0) | ATP + CoA + fa6 → AMP + PPi + Iso-C16:0 CoA | cytosol | 6.2.1.3 | NZ_CP016211_1_3178765_3177107 or NZ_CP016211_1_8035428_8036978 | -
fatty-acid--CoA ligase (Iso-C17:0) | ATP + CoA + fa11 → AMP + PPi + Iso-C17:0 CoA | cytosol | 6.2.1.3 | NZ_CP016211_1_3178765_3177107 or NZ_CP016211_1_8035428_8036978 | -
Icosanoyl-CoA hydrolase | H2O + Icosanoyl-CoA → 2 H+ + CoA + Arachidic acid | cytosol | 3.1.2.2 | - | -
Oleoyl-CoA hydrolase | H2O + Oleoyl-CoA → H+ + CoA + Oleate | cytosol | 3.1.2.2 | - | -
acyl coa transferase (c18:1(c9)) | ATP + CoA + Oleate → H+ + AMP + PPi + cis-octadec-9-enoyl-coa | cytosol | 6.2.1.3 | NZ_CP016211_1_3178765_3177107 or NZ_CP016211_1_8035428_8036978 | -
Linoleoyl-CoA hydrolase | H2O + Linoleoyl-CoA → 2 H+ + CoA + Linoleate | cytosol | 3.1.2.2 | - | -
rxn11713 | H2O + alpha-Linolenoyl-CoA → 2 H+ + CoA + Linolenate | cytosol | 3.1.2.2 | - | -
rxn11714 | H2O + (5Z,8Z,11Z,14Z,17Z)-Icosapentaenoyl-CoA → 2 H+ + CoA + Eicosapentaenoic acid | cytosol | 3.1.2.2 | - | -
rxn11715 | H2O + (4Z,7Z,10Z,13Z,16Z,19Z)-Docosahexaenoyl-CoA → 2 H+ + CoA + Docosahexaenoic acid | cytosol | 3.1.2.2 | - | -
rxn11716 | H2O + gamma-Linolenoyl-CoA → 2 H+ + CoA + Gamolenic acid | cytosol | 3.1.2.2 | - | -
rxn11717 | H2O + 8,11,14-Icosatrienoyl-CoA → 2 H+ + CoA + 8,11,14-Icosatrienoate | cytosol | 3.1.2.2 | - | -
rxn11718 | H2O + Arachidonyl-CoA → 2 H+ + CoA + Arachidonate | cytosol | 3.1.2.2 | - | -

Subsystem: suberin monomers biosynthesis